LRPAP1
Organism: Bos taurus

Receptors in cell-cell communication lists:
IFNAR1 (Interferon alpha/beta receptor 1): listed by ConnectomeDB2025; inferred from the human pair; PMID 37743411
LDLR (Low-density lipoprotein receptor): listed by ConnectomeDB2025; inferred from the human pair; PMID 7822276
LRP1: listed by ConnectomeDB2025; inferred from the human pair; PMID 1374383, 1718973
LRP2: listed by ConnectomeDB2025; inferred from the human pair; PMID 7512726